# IL-17 signaling pathway - Mustela lutreola (European mink)
KEGG pathway mlk04657
Organism: Mustela lutreola (European mink) (Eukaryotes > Animals > Mammals > Carnivora)
The steps and any description are KEGG's general ones. This genome's genes are matched to them by orthology.
Class: Organismal Systems > Immune system

The interleukin 17 (IL-17) family, a subset of cytokines consisting of IL-17A-F, plays crucial roles in both acute and chronic inflammatory responses. IL-17A, the hallmark cytokine of the newly defined T helper 17 (TH17) cell subset, has important roles in protecting the host against extracellular pathogens, but also promotes inflammatory pathology in autoimmune disease, whereas IL-17F is mainly involved in mucosal host defense mechanisms. IL-17E (IL-25) is an amplifier of Th2 immune responses. IL-17C has biological functions similar to those of IL-17A. The functions of IL-17B and IL-17D remain largely elusive. The IL-17 family signals via their correspondent receptors and activates downstream pathways that include NF-kappaB, MAPKs and C/EBPs to induce the expression of antimicrobial peptides, cytokines and chemokines. The receptor proximal adaptor Act1 (an NF-kappaB activator 1) is considered as the master mediator in IL-17A signaling. It is likely that Act1 is a common signal adaptor also shared by other members mediated signalings in this family.

Interactions and regulation (reference wiring, genes placed by orthology)
Key: -> activation, -| inhibition, => induced expression, =| repressed expression, --- binding, -+- dissociation, ..> indirect effect, -/- lost interaction, ... state change.
IL25 -> the complex of IL17RA + IL17RB
the complex of IL17RA + IL17RB -> TRADD; the complex of TRAF6 + TRAF3IP2
TRADD -> FADD
FADD -> CASP3/CASP8
the complex of TRAF6 + TRAF3IP2 -> NFKB1/RELA; FOS group (FOS, FOSB, JUN, JUND, FOSL1) (indirect effect)
FOS group => IL4; IL5; IL13; CCL17
NFKB1/RELA => IL4; IL5; IL13; CCL17
TRAF3IP2 -> IL17A; IL17RA
IL17A -> the complex of IL17RA + IL17RC
the complex of IL17RA + IL17RC -> MAPK1/MAPK3; GSK3B (indirect effect)
the complex of IL17RA + IL17RC --- TRAF3IP2
TRAF3IP2 -> the complex of TRAF5 + TRAF2
TRAF3IP2 -> TRAF6 (ubiquitination)
TRAF6 -> the complex of MAP3K7 + TAB3 + TAB2; CEBPB
TRAF6 -> MAPK13 group (MAPK13, MAPK14, MAPK12, MAPK11, MAPK8, MAPK10, MAPK9, MAPK1, MAPK3, MAPK4, MAPK6, MAPK7, MAPK15) (indirect effect)
the complex of MAP3K7 + TAB3 + TAB2 -> the complex of IKBKB + CHUK + IKBKG (phosphorylation)
the complex of IKBKB + CHUK + IKBKG phosphorylates NFKBIA
MAPK13 group -> FOS group
FOS group => 131823163 [CXCL1_2_3]/131823170 [CXCL1_2_3]/131823183 [CXCL1_2_3]; CXCL6; CXCL8; CXCL10; 131816155 [CCL2]; 131816156 [CCL7]; CCL20; IL6; TNF; PTGS2; CSF3; CSF2; MUC5B/MUC5AC; S100A8; S100A9; LCN2; 131834652 [MMP3]; MMP9; MMP13
CEBPB => 131823163 [CXCL1_2_3]/131823170 [CXCL1_2_3]/131823183 [CXCL1_2_3]; CXCL6; CXCL8; CXCL10; 131816155 [CCL2]; 131816156 [CCL7]; CCL20; IL6; TNF; PTGS2; CSF3; CSF2; MUC5B/MUC5AC; S100A8; S100A9; LCN2; 131834652 [MMP3]; MMP9; MMP13
the complex of TRAF5 + TRAF2 -> ELAVL1
the complex of TRAF5 + TRAF2 -| SRSF1
GSK3B -| CEBPB (phosphorylation)
MAPK1/MAPK3 -| CEBPB (phosphorylation)
TRAF3 -| the complex of IL17RA + IL17RC
the complex of TNFAIP3 + ANAPC5 -| TRAF6
the complex of TNFAIP3 + ANAPC5 --- the complex of IL17RA + IL17RC
TBK1 -| TRAF3IP2 (phosphorylation)
NFKB1/RELA => 131823163 [CXCL1_2_3]/131823170 [CXCL1_2_3]/131823183 [CXCL1_2_3]; CXCL6; CXCL8; CXCL10; 131816155 [CCL2]; 131816156 [CCL7]; CCL20; IL6; TNF; PTGS2; CSF3; CSF2; MUC5B/MUC5AC; S100A8; S100A9; LCN2; 131834652 [MMP3]; MMP9; MMP13
NFKB1/RELA -+- NFKBIA
IL17F -> the complex of IL17RA + IL17RC
TRAF4 -| TRAF3IP2
IKBKE -> TRAF3IP2 (phosphorylation)
USP25 -| TRAF6; the complex of TRAF5 + TRAF2
IL17C -> the complex of IL17RA + IL17RE
the complex of IL17RA + IL17RE -> the complex of TRAF6 + TRAF3IP2
the complex of TRAF6 + TRAF3IP2 -> NFKB1/RELA; FOS group (indirect effect)
FOS group => IL1B; IFNG
NFKB1/RELA => IL1B; IFNG
IL17B -> IL17RB
IL17RB -> the complex of TRAF6 + TRAF3IP2
the complex of TRAF6 + TRAF3IP2 -> NFKB1/RELA; FOS group (indirect effect)

Genes
131834652: matrix metalloproteinase-3 (stromelysin 1, progelatinase) [K01394; EC 3.4.24.17]
MMP9 (131807533): matrix metalloproteinase-9 isoform X1 [K01403; EC 3.4.24.35]
CASP3 (131820467): caspase-3 [K02187; EC 3.4.22.56]
FADD (131817074): FAS-associated death domain protein isoform X1 [K02373]
NFKB1 (131829855): nuclear factor NF-kappa-B p105 subunit isoform X1 [K02580]
GSK3B (131825080): glycogen synthase kinase-3 beta isoform X1 [K03083; EC 2.7.11.26]
TNF (131834372): tumor necrosis factor isoform X1 [K03156]
TRADD (131817910): tumor necrosis factor receptor type 1-associated DEATH domain protein isoform X1 [K03171]
TRAF2 (131812685): TNF receptor-associated factor 2 isoform X1 [K03173; EC 2.3.2.27]
TRAF3 (131837014): TNF receptor-associated factor 3 isoform X1 [K03174]
TRAF6 (131811444): TNF receptor-associated factor 6 [K03175; EC 2.3.2.27]
ANAPC5 (131811192): anaphase-promoting complex subunit 5 isoform X1 [K03352]
131827404: LOW QUALITY PROTEIN: heat shock protein HSP 90-alpha-like [K04079]
131832553: LOW QUALITY PROTEIN: heat shock protein HSP 90-alpha-like [K04079]
HSP90AB1 (131834029): heat shock protein HSP 90-beta [K04079]
HSP90AA1 (131837003): heat shock protein HSP 90-alpha [K04079]
MAPK1 (131811758): mitogen-activated protein kinase 1 [K04371; EC 2.7.11.24]
MAPK3 (131820131): mitogen-activated protein kinase 3 [K04371; EC 2.7.11.24]
FOS (131836857): protein c-Fos [K04379]
CASP8 (131827572): caspase-8 isoform X1 [K04398; EC 3.4.22.61]
TAB2 (131833695): TGF-beta-activated kinase 1 and MAP3K7-binding protein 2 isoform X1 [K04404]
MAP3K7 (131833596): mitogen-activated protein kinase kinase kinase 7 isoform X1 [K04427; EC 2.7.11.25]
MAPK8 (131828723): mitogen-activated protein kinase 8 isoform X1 [K04440; EC 2.7.11.24]
MAPK10 (131831160): mitogen-activated protein kinase 10 isoform X1 [K04440; EC 2.7.11.24]
MAPK9 (131832665): mitogen-activated protein kinase 9 isoform X1 [K04440; EC 2.7.11.24]
MAPK13 (131834189): mitogen-activated protein kinase 13 isoform X1 [K04441; EC 2.7.11.24]
MAPK14 (131834191): mitogen-activated protein kinase 14 isoform X1 [K04441; EC 2.7.11.24]
MAPK12 (131839655): mitogen-activated protein kinase 12 isoform X1 [K04441; EC 2.7.11.24]
MAPK11 (131839656): mitogen-activated protein kinase 11 [K04441; EC 2.7.11.24]
JUN (131809019): transcription factor Jun [K04448]
JUND (131823762): transcription factor JunD [K04449]
MAPK7 (131816173): mitogen-activated protein kinase 7 [K04464; EC 2.7.11.24]
CHUK (131828549): inhibitor of nuclear factor kappa-B kinase subunit alpha isoform X1 [K04467; EC 2.7.11.10]
FOSL1 (131815768): fos-related antigen 1 [K04502]
IL1B (131840429): interleukin-1 beta [K04519]
IFNG (131839127): interferon gamma [K04687]
NFKBIA (131836470): NF-kappa-B inhibitor alpha [K04734]
RELA (131815578): transcription factor p65 [K04735]
IL17RA (131838357): interleukin 17 receptor A [K05164]
IL17RB (131824041): interleukin 17 receptor B [K05165]
IL17RC (131824209): interleukin 17 receptor C [K05166]
IL17RE (131824207): interleukin 17 receptor E [K05168]
IL6 (131829493): interleukin-6 [K05405]
TBK1 (131839098): serine/threonine-protein kinase TBK1 isoform X1 [K05410; EC 2.7.11.10]
CSF3 (131816081): granulocyte colony-stimulating factor [K05423]
CSF2 (131832013): granulocyte-macrophage colony-stimulating factor [K05427]
IL5 (131832021): interleukin-5 [K05428]
IL4 (131831369): interleukin-4 [K05430]
IL13 (131831368): LOW QUALITY PROTEIN: interleukin-13 [K05435]
IL17A (131833211): interleukin-17A [K05489]
IL17B (131831335): interleukin-17B isoform X1 [K05490]
IL17C (131818095): interleukin-17C isoform X1 [K05491]
IL17D (131813871): interleukin-17D isoform X1 [K05492]
IL25 (131835325): interleukin-25 [K05493]
IL17F (131833213): interleukin-17F [K05494]
131823163: growth-regulated alpha protein-like [K05505]
131823170: growth-regulated protein homolog gamma-like [K05505]
131823183: growth-regulated protein homolog gamma-like isoform X1 [K05505]
CXCL6 (131823204): C-X-C motif chemokine 6 [K05506]
131816156: C-C motif chemokine 2-like [K05509]
MAPK4 (131811513): mitogen-activated protein kinase 4/6 [K06855; EC 2.7.11.24]
MAPK6 (131836295): mitogen-activated protein kinase 4/6 [K06855; EC 2.7.11.24]
IKBKB (131820342): inhibitor of nuclear factor kappa-B kinase subunit beta isoform X1 [K07209; EC 2.7.11.10]
IKBKG (131822182): NF-kappa-B essential modulator isoform X1 [K07210]
IKBKE (131814541): inhibitor of nuclear factor kappa-B kinase subunit epsilon [K07211; EC 2.7.11.10]
MMP13 (131834673): collagenase 3 [K07994; EC 3.4.24.-]
FOSB (131818349): protein FosB isoform X1 [K09029]
HSP90B1 (131839347): endoplasmin [K09487]
TRAF4 (131816559): TNF receptor-associated factor 4 isoform X1 [K09848]
TRAF5 (131815325): TNF receptor-associated factor 5 isoform X1 [K09849]
CXCL8 (131823207): interleukin-8 [K10030]
CEBPB (131807501): CCAAT/enhancer-binding protein beta [K10048]
USP25 (131825261): ubiquitin carboxyl-terminal hydrolase 25 [K11849; EC 3.4.19.12]
TNFAIP3 (131833753): tumor necrosis factor alpha-induced protein 3 isoform X1 [K11859; EC 3.4.19.12]
PTGS2 (131814650): prostaglandin G/H synthase 2 [K11987; EC 1.14.99.1]
CXCL10 (131822799): C-X-C motif chemokine 10 [K12671]
TAB3 (131820893): TGF-beta-activated kinase 1 and MAP3K7-binding protein 3 isoform X1 [K12793]
SRSF1 (131816795): serine/arginine-rich splicing factor 1 [K12890]
ELAVL1 (131823422): ELAV-like protein 1 [K13088]
MUC5B (131817892): mucin-5 [K13908]
MUC5AC (131817903): mucin-5 [K13908]
131816155: C-C motif chemokine 2 [K14624]
CCL20 (131828172): C-C motif chemokine 20 isoform X1 [K14625]
MAPK15 (131827760): mitogen-activated protein kinase 15 [K19603; EC 2.7.11.24]
CCL17 (131818029): C-C motif chemokine 17 [K21083]
TRAF3IP2 (131833498): adaptor protein CIKS [K21124]
S100A8 (131814813): protein S100-A8 [K21127]
S100A9 (131815048): protein S100-A9 [K21128]
LCN2 (131812918): lipocalin 2 [K21129]
